Pathway: Oxidative phosphorylation - Ruoffia tabacinasalis
KEGG pathway rtf00190
Organism: Ruoffia tabacinasalis (Prokaryotes > Bacteria > Bacilli > Ruoffia)
Derived from the reference map by orthology, which does not show that the pathway is active here.
Only part of this genome's gene assignments is listed here.
Class: Metabolism > Energy metabolism

Genes:
- ppk1 (VQP54_04405): polyphosphate kinase [K00937; EC 2.7.4.1]
- VQP54_10625: ATP synthase F0 subunit B [K02109]
- atpE (VQP54_10620): F-type H+-transporting ATPase subunit c [K02110]
- atpE (VQP54_11685): F-type H+-transporting ATPase subunit c [K02110]
- atpA (VQP54_10635): F-type H+/Na+-transporting ATPase subunit alpha [K02111; EC 7.1.2.2, 7.2.2.1]
- atpA (VQP54_11700): F-type H+/Na+-transporting ATPase subunit alpha [K02111; EC 7.1.2.2, 7.2.2.1]
- atpD (VQP54_11710): F-type H+/Na+-transporting ATPase subunit beta [K02112; EC 7.1.2.2, 7.2.2.1]
- atpH (VQP54_10630): F-type H+-transporting ATPase subunit delta [K02113]
- atpC (VQP54_10650): F-type H+-transporting ATPase subunit epsilon [K02114]
- atpC (VQP54_11715): F-type H+-transporting ATPase subunit epsilon [K02114]
- atpG (VQP54_10640): F-type H+-transporting ATPase subunit gamma [K02115]
- atpG (VQP54_11705): F-type H+-transporting ATPase subunit gamma [K02115]
- VQP54_09535: V-type ATP synthase subunit B [K02118]
- VQP54_09540: V-type ATP synthase subunit D [K02120]

Modules complete in this genome:
- F-type ATPase, prokaryotes and chloroplasts (M00157)
